# C5-Branched dibasic acid metabolism - Gimesia fumaroli
KEGG pathway gfm00660
Organism: Gimesia fumaroli (Prokaryotes > Bacteria > Planctomycetota > Gimesia)
The steps and any description are KEGG's general ones. This genome's genes are matched to them by orthology.
Class: Metabolism > Carbohydrate metabolism

Isoleucine biosynthesis, pyruvate => 2-oxobutanoate (module M00535, partly present)
1) Pyruvate => (R)-2-Methylmalate. Reaction R07399. No gene is listed for this step.
2) (R)-2-Methylmalate <=> 2-Methylmaleate. (R)-2-Methylmalate <=> 2-Methylmaleate + H2O (R03896, EC 4.2.1.35). Catalysed by 3-isopropylmalate/(R)-2-methylmalate dehydratase large subunit: leuC (Enr17x_32180); 3-isopropylmalate/(R)-2-methylmalate dehydratase small subunit: leuD (Enr17x_32190).
3) 2-Methylmaleate <=> D-erythro-3-Methylmalate. 2-Methylmaleate + H2O <=> D-erythro-3-Methylmalate (R03898, EC 4.2.1.35). Catalysed by 3-isopropylmalate/(R)-2-methylmalate dehydratase large subunit: leuC; 3-isopropylmalate/(R)-2-methylmalate dehydratase small subunit: leuD.
4) D-erythro-3-Methylmalate <=> 2-Oxobutanoate. 2-Oxobutanoate + CO2 + NADH + H+ <=> D-erythro-3-Methylmalate + NAD+ (R00994, EC 1.1.1.85). Catalysed by 3-isopropylmalate dehydrogenase: leuB (Enr17x_31420).

Further reactions
Pyruvate => Parapyruvate. Parapyruvate <=> 2 Pyruvate (R00008, EC 4.1.3.17). Catalysed by 4-hydroxy-4-methyl-2-oxoglutarate aldolase: proA_2 (Enr17x_49400).
Pyruvate => (S)-2-Acetolactate. (S)-2-Acetolactate + CO2 <=> 2 Pyruvate (R00226, EC 2.2.1.6). Catalysed by acetolactate synthase I/II/III large subunit: ilvG (Enr17x_57350); acetolactate synthase I/III small subunit: ilvH (Enr17x_31630).
Itaconate <=> Itaconyl-CoA. ATP + Itaconate + CoA <=> ADP + Orthophosphate + Itaconyl-CoA (R02404, EC 6.2.1.5). Catalysed by succinyl-CoA synthetase alpha subunit: sucD_2 (Enr17x_14220); succinyl-CoA synthetase beta subunit: sucC (Enr17x_14210).
Itaconyl-CoA <=> Itaconate. Succinyl-CoA + Itaconate <=> Succinate + Itaconyl-CoA (R02407, EC 2.8.3.-). Catalysed by itaconate CoA-transferase: cat1 (Enr17x_27330).
